Organism: Ananas comosus
Source: MapMan bin assignment (PLAZA 5.0)

Genes assigned to this bin (5):
Aco008693, LOC109707935, LOC109708720, LOC109712303, LOC109717994

MapMan bin: Lipid metabolism > lipid degradation > phospholipase activities > phospholipase A2 activities > phospholipase A2 (pPLA2-III)
Identifier: 5.7.2.2.4
Parent bin: Lipid metabolism > lipid degradation > phospholipase activities > phospholipase A2 activities
